Pathway: MAPK signaling pathway - fly - Betta splendens (Siamese fighting fish)
KEGG pathway bspl04013
Organism: Betta splendens (Siamese fighting fish) (Eukaryotes > Animals > Fishes > other Teleostei)
Genes are placed on KEGG's reference pathway by orthology. The organism may not use every step.
Class: Environmental Information Processing > Signal transduction

Interactions and regulation (reference wiring, genes placed by orthology)
  Key: -> activation, -| inhibition, => induced expression, =| repressed expression, --- binding, -+- dissociation, ..> indirect effect, -/- lost interaction, ... state change.
  egfra/114853312 [EGFR] -> shc1
  shc1 -> sos2/114857221 [SOS]
  sos2/114857221 [SOS] -> kras/zgc:55558
  kras/zgc:55558 -> braf
  braf --- ywhaba group (ywhaba, ywhaz, 114843117 [YWHAB_Q_Z], 114848458 [YWHAB_Q_Z], 114858784 [YWHAB_Q_Z])
  braf phosphorylates map2k1
  map2k1 phosphorylates mapk3/mapk1
  mapk3/mapk1 -| cicb/cica; tle3b group (tle3b, tle2a, tle2b, tle3a, 114862584 [GRO], 114862588 [GRO]); etv7/etv6 (phosphorylation)
  mapk3/mapk1 phosphorylates ets1
  ets1 => prox1a/prox3
  tle3b group =| nr2e1
  cicb/cica =| nr2e1
  etv7/etv6 =| prox1a/prox3
  rasa1a -| kras/zgc:55558
  ptpn11b/ptpn11a -> grb2b
  grb2b -> sos2/114857221 [SOS]
  spry2 -| grb2b
  spry2 -> rasa3
  rasa3 -| kras/zgc:55558
  ppp2cab/114862288 [PPP2C]/114864542 [PPP2C] dephosphorylates ksr2 and braf
  ksr2 --- ywhaba group
  cnksr2a/si:ch211-26b3.4/114869324 [CNKSR2] -> braf
  cnksr2a/si:ch211-26b3.4/114869324 [CNKSR2] --- samd10a group (samd10a, samd10b, samd12, 114850051 [SAMD10_12])
  ipo7 -> mapk3/mapk1
  xpo1a/xpo1b -| etv7/etv6
  siah1 --- tbl1xr1b/tbl1x/tbl1xr1a
  siah1 -> ube2d4 group (ube2d4, ube2d2, 114841853 [UBE2D], 114845841 [UBE2D], 114845842 [UBE2D], 114846257 [UBE2D], 114848031 [UBE2D], 114864182 [UBE2D])
  frk phosphorylates 114863026 [DOK2]
  src/114855378 [SRC] phosphorylates 114863026 [DOK2]
  tec phosphorylates 114863026 [DOK2]
  rreb1a -| jun/june/114844877 [JUN]
  jun/june/114844877 [JUN] => bmp4; pfn2b/114844594 [PFN]; dusp10
  dusp10 -| mapk8a group (mapk8a, mapk8b, mapk9, mapk10) (dephosphorylation)
  mapk8a group phosphorylates jun/june/114844877 [JUN]
  mapk8a group -| etv7/etv6 (phosphorylation)
  etv7/etv6 =| bmp4; pfn2b/114844594 [PFN]; dusp10
  rac1a/rac1b -> tnika/tnikb; map3k9
  tnika/tnikb phosphorylates map3k9 and map3k7/114848301 [MAP3K7]
  tnika/tnikb --- traf6
  traf6 --- map3k7/114848301 [MAP3K7]
  map3k7/114848301 [MAP3K7] phosphorylates map2k7 and map2k4b/map2k4a
  map2k4b/map2k4a phosphorylates mapk8a group
  map2k7 phosphorylates mapk8a group
  map3k9 phosphorylates map2k7
  ppm1bb/ppm1ba -| map3k9; map3k7/114848301 [MAP3K7] (dephosphorylation)
  strn3 group (strn3, strn, strn4, 114842199 [STRN1_3_4]) --- mapk8a group; map2k7; jun/june/114844877 [JUN]
  cyld3 group (cyld3, cyld, cyldl, cyld2) -> traf6
  tab2 --- traf6; map3k7/114848301 [MAP3K7]
  bmp4 -> bmpr1ba/bmpr1bb
  bmpr1ba/bmpr1bb ..> mapk14b group (mapk14b, mapk12a, mapk13, mapk14a, mapk11, zgc:171775, 114861856 [P38])
  mapk14b group phosphorylates atf2 and mef2aa
  mapk14b group => tbx2b/114870014 [TBX2] (indirect effect)
  atf2 => duox
  mef2aa => sod2

Genes
  ets1 (114868546): protein C-ets-1 isoform X1 [K02678]
  sos2 (114848630): son of sevenless homolog 2 [K03099]
  114857221: son of sevenless [K03099]
  traf6 (114852159): TNF receptor-associated factor 6 isoform X1 [K03175; EC 2.3.2.27]
  etv7 (114858952): transcription factor ETV7 [K03211]
  etv6 (114861638): transcription factor ETV6 isoform X1 [K03211]
  rasa1a (114862064): Ras GTPase-activating protein 1 [K04352]
  egfra (114844700): epidermal growth factor receptor [K04361; EC 2.7.10.1]
  114853312: melanoma receptor tyrosine-protein kinase-like [K04361; EC 2.7.10.1]
  grb2b (114860300): growth factor receptor-bound protein 2b [K04364]
  braf (114861505): serine/threonine-protein kinase B-raf isoform X1 [K04365; EC 2.7.11.1]
  map2k1 (114857278): dual specificity mitogen-activated protein kinase kinase 1 isoform X1 [K04368; EC 2.7.12.2]
  mapk3 (114860359): mitogen-activated protein kinase 3 [K04371; EC 2.7.11.24]
  mapk1 (114861888): mitogen-activated protein kinase 1 isoform X1 [K04371; EC 2.7.11.24]
  114862288: serine/threonine-protein phosphatase 2A catalytic subunit beta isoform [K04382; EC 3.1.3.16]
  114864542: serine/threonine-protein phosphatase 2A catalytic subunit alpha isoform-like [K04382; EC 3.1.3.16]
  ppp2cab (114869599): serine/threonine-protein phosphatase 2A catalytic subunit alpha isoform [K04382; EC 3.1.3.16]
  rac1a (114845922): ras-related C3 botulinum toxin substrate 1 [K04392]
  rac1b (114860501): ras-related C3 botulinum toxin substrate 1b [K04392]
  tab2 (114849544): TGF-beta-activated kinase 1 and MAP3K7-binding protein 2 isoform X1 [K04404]
  map3k9 (114848375): LOW QUALITY PROTEIN: mitogen-activated protein kinase kinase kinase 9 [K04417; EC 2.7.11.25]
  si:ch211-1i11.3 (114843264): mitogen-activated protein kinase kinase kinase 5 isoform X1 [K04426; EC 2.7.11.25]
  map3k5 (114850059): mitogen-activated protein kinase kinase kinase 5 [K04426; EC 2.7.11.25]
  114848301: mitogen-activated protein kinase kinase kinase 7-like [K04427; EC 2.7.11.25]
  map3k7 (114849393): mitogen-activated protein kinase kinase kinase 7 isoform X1 [K04427; EC 2.7.11.25]
  map3k4 (114870830): mitogen-activated protein kinase kinase kinase 4 isoform X1 [K04428; EC 2.7.11.25]
  map2k4b (114845946): dual specificity mitogen-activated protein kinase kinase 4b isoform X1 [K04430; EC 2.7.12.2]
  map2k4a (114860625): dual specificity mitogen-activated protein kinase kinase 4a isoform X2 [K04430; EC 2.7.12.2]
  map2k7 (114863852): dual specificity mitogen-activated protein kinase kinase 7 isoform X1 [K04431; EC 2.7.12.2]
  mapk8a (114841906): mitogen-activated protein kinase 8 isoform X1 [K04440; EC 2.7.11.24]
  mapk8b (114845408): mitogen-activated protein kinase 8 isoform X1 [K04440; EC 2.7.11.24]
  mapk9 (114864012): mitogen-activated protein kinase 9 isoform X1 [K04440; EC 2.7.11.24]
  mapk10 (114867198): mitogen-activated protein kinase 10 isoform X1 [K04440; EC 2.7.11.24]
  mapk14b (114855788): mitogen-activated protein kinase 14B isoform X1 [K04441; EC 2.7.11.24]
  mapk12a (114857567): mitogen-activated protein kinase 12 [K04441; EC 2.7.11.24]
  mapk13 (114858494): mitogen-activated protein kinase 13 isoform X1 [K04441; EC 2.7.11.24]
  mapk14a (114859152): mitogen-activated protein kinase 14A isoform X1 [K04441; EC 2.7.11.24]
  zgc:171775 (114859326): STKc_p38 domain-containing protein [K04441; EC 2.7.11.24]
  114861856: mitogen-activated protein kinase 12-like [K04441; EC 2.7.11.24]
  mapk11 (114861857): mitogen-activated protein kinase 11 isoform X6 [K04441; EC 2.7.11.24]
  114844877: transcription factor Jun-like [K04448]
  jun (114854282): transcription factor AP-1 isoform X2 [K04448]
  june (114867319): junE proto-oncogene, AP-1 transcription factor subunit [K04448]
  atf2 (114847325): cyclic AMP-dependent transcription factor ATF-2 isoform X1 [K04450]
  ppm1bb (114845855): protein phosphatase 1bb isoform X1 [K04461; EC 3.1.3.16]
  ppm1ba (114870352): protein phosphatase 1B isoform X1 [K04461; EC 3.1.3.16]
  tle3b (114851943): transducin-like enhancer protein 3-B isoform X10 [K04497]
  tle2a (114854201): transducin-like enhancer protein 2a isoform X1 [K04497]
  tle2b (114854202): transducin-like enhancer protein 4 isoform X4 [K04497]
  tle3a (114857201): transducin-like enhancer protein 3-A isoform X1 [K04497]
  114862584: transducin-like enhancer protein 4 isoform X1 [K04497]
  114862588: transducin-like enhancer protein 1 isoform X1 [K04497]
  siah1 (114856839): E3 ubiquitin-protein ligase Siah1 isoform X2 [K04506; EC 2.3.2.27]
  tbl1xr1b (114844625): F-box-like/WD repeat-containing protein TBL1XR1b isoform X1 [K04508]
  tbl1x (114847449): F-box-like/WD repeat-containing protein TBL1X [K04508]
  tbl1xr1a (114853453): F-box-like/WD repeat-containing protein TBL1XR1a [K04508]
  sod2 (114849932): superoxide dismutase [Mn], mitochondrial [K04564; EC 1.15.1.1]
  bmp4 (114849003): bone morphogenetic protein 4 [K04662]
  114855378: proto-oncogene tyrosine-protein kinase Src-like isoform X1 [K05704; EC 2.7.10.2]
  src (114858580): proto-oncogene tyrosine-protein kinase Src isoform X1 [K05704; EC 2.7.10.2]
  114844594: profilin-2-like isoform X1 [K05759]
  pfn2b (114853208): profilin-2 isoform X1 [K05759]
  shc1 (114843588): SHC-transforming protein 1 isoform X1 [K06279]
  114841853: ubiquitin-conjugating enzyme E2 D4-like isoform X2 [K06689; EC 2.3.2.23]
  114845841: ubiquitin-conjugating enzyme E2 D4-like isoform X1 [K06689; EC 2.3.2.23]
  114845842: ubiquitin-conjugating enzyme E2 D4-like [K06689; EC 2.3.2.23]
  114846257: ubiquitin-conjugating enzyme E2 D4-like [K06689; EC 2.3.2.23]
  114848031: ubiquitin-conjugating enzyme E2 D2-like isoform X2 [K06689; EC 2.3.2.23]
  ube2d4 (114861535): ubiquitin-conjugating enzyme E2 D4 [K06689; EC 2.3.2.23]
  114864182: ubiquitin-conjugating enzyme E2 2-like isoform X1 [K06689; EC 2.3.2.23]
  ube2d2 (114864184): ubiquitin-conjugating enzyme E2 D2 isoform X1 [K06689; EC 2.3.2.23]
  ptpn11b (114858768): tyrosine-protein phosphatase non-receptor type 11b isoform X1 [K07293; EC 3.1.3.48]
  ptpn11a (114866936): tyrosine-protein phosphatase non-receptor type 11 isoform X1 [K07293; EC 3.1.3.48]
  tec (114868236): tyrosine-protein kinase Tec isoform X1 [K07364; EC 2.7.10.2]
  kras (114856738): GTPase KRas isoform X2 [K07827]
  zgc:55558 (114860848): GTPase KRas [K07827]
  nr2e1 (114849658): nuclear receptor subfamily 2 group E member 1 isoform X1 [K08545]
  cyld3 (114847631): ubiquitin carboxyl-terminal hydrolase CYLD isoform X1 [K08601; EC 3.4.19.12]
  cyld (114852193): ubiquitin carboxyl-terminal hydrolase CYLD isoform X1 [K08601; EC 3.4.19.12]
  cyldl (114853673): ubiquitin carboxyl-terminal hydrolase CYLD [K08601; EC 3.4.19.12]
  cyld2 (114856099): ubiquitin carboxyl-terminal hydrolase CYLD isoform X1 [K08601; EC 3.4.19.12]
  tnika (114848970): TRAF2 and NCK interacting kinase a isoform X1 [K08840; EC 2.7.11.1]
  tnikb (114852909): TRAF2 and NCK interacting kinase b isoform X4 [K08840; EC 2.7.11.1]
  frk (114849807): tyrosine-protein kinase SRK2 [K08892; EC 2.7.10.2]
  mef2aa (114856928): myocyte enhancer factor 2aa isoform X1 [K09260]
  tbx2b (114868429): T-box transcription factor TBX2b isoform X1 [K10176]
  114870014: T-box transcription factor TBX3-like [K10176]
  rasa3 (114852372): Ras GTPase-activating protein 3 [K12380]
  duox (114857408): dual oxidase 1 [K13411; EC 1.6.3.1, 1.11.1.-]
  bmpr1ba (114862607): bone morphogenetic protein receptor type-1B [K13578; EC 2.7.11.30]
  bmpr1bb (114866477): bone morphogenetic protein receptor, type IBb [K13578; EC 2.7.11.30]
  xpo1a (114862922): exportin-1 [K14290]
  xpo1b (114870474): exportin-1 isoform X1 [K14290]
  114843117: 14-3-3 protein zeta-like [K16197]
  114848458: 14-3-3 protein zeta-like [K16197]
  ywhaba (114855482): 14-3-3 protein beta/alpha-A [K16197]
  114858784: 14-3-3 protein beta/alpha-1 [K16197]
  ywhaz (114865628): 14-3-3 protein zeta/delta [K16197]
  spry2 (114851030): protein sprouty homolog 2 [K17383]
  cnksr2a (114853247): connector enhancer of kinase suppressor of Ras 2 [K17536]
  si:ch211-26b3.4 (114864055): connector enhancer of kinase suppressor of Ras 2 [K17536]
  114869324: connector enhancer of kinase suppressor of Ras 2 [K17536]
  114842199: striatin 1/3/4 [K17608]
  strn3 (114848251): striatin 1/3/4 [K17608]
  strn (114857459): striatin 1/3/4 [K17608]
  strn4 (114868348): striatin 1/3/4 [K17608]
  ksr2 (114861572): kinase suppressor of Ras 2 isoform X1 [K18529; EC 2.7.11.1]
  rreb1a (114853386): ras-responsive element-binding protein 1 isoform X1 [K20210]
  prox1a (114850154): prospero homeobox protein 1 [K20211]
  prox3 (114870806): prospero homeobox 3 isoform X1 [K20211]
  dusp10 (114849895): dual specificity protein phosphatase 10 [K20216; EC 3.1.3.16, 3.1.3.48]
  ipo7 (114852210): importin-7 [K20223]
  cicb (114842886): protein capicua homolog isoform X2 [K20225]
  cica (114865506): protein capicua homolog isoform X1 [K20225]
  114863026: docking protein 2 [K20234]
  114850051: sterile alpha motif domain-containing protein 10/12 [K28209]
  samd10a (114858511): sterile alpha motif domain-containing protein 10/12 [K28209]
  samd10b (114859017): sterile alpha motif domain-containing protein 10/12 [K28209]
  samd12 (114865479): sterile alpha motif domain-containing protein 10/12 [K28209]
